Spermidine biosynthesis in Desulfurococcus mucosus DSM 2162

Class: Amine and polyamine biosynthesis. Proteins placed by automatic annotation (unreviewed entries).

Sub-pathway: spermidine from putrescine
Step 1 of 1: spermidine synthase (EC 2.5.1.16); thermospermine synthase (EC 2.5.1.79). Genes: speE (Desmu_0684, E8R915)
  S-adenosyl 3-(methylsulfanyl)propylamine + putrescine = S-methyl-5'-thioadenosine + spermidine + H(+) [RHEA:12721]
  S-adenosyl 3-(methylsulfanyl)propylamine + spermidine = thermospermine + S-methyl-5'-thioadenosine + H(+) [RHEA:30515]
